Organism: Pseudo-nitzschia multistriata. Proteins placed by automatic annotation (unreviewed entries).

Sub-pathway: L-isoleucine from 2-oxobutanoate
Step 2 of 4: ketol-acid reductoisomerase (NADP(+)) (EC 1.1.1.86); ketol-acid reductoisomerase [NAD(P)(+)] (EC 1.1.1.383). Genes: PSNMU_V1.4_AUG-EV-PASAV3_0123130 (A0A448ZSW9)
  (2R)-2,3-dihydroxy-3-methylbutanoate + NADP(+) = (2S)-2-acetolactate + NADPH + H(+) [RHEA:22068]
  (2R,3R)-2,3-dihydroxy-3-methylpentanoate + NADP(+) = (S)-2-ethyl-2-hydroxy-3-oxobutanoate + NADPH + H(+) [RHEA:13493]
Step 3 of 4: dihydroxy-acid dehydratase (EC 4.2.1.9). Genes: PSNMU_V1.4_AUG-EV-PASAV3_0058150 (A0A448ZAE0)
  (2R)-2,3-dihydroxy-3-methylbutanoate = 3-methyl-2-oxobutanoate + H2O [RHEA:24809]
  (2R,3R)-2,3-dihydroxy-3-methylpentanoate = (S)-3-methyl-2-oxopentanoate + H2O [RHEA:27694]

Not placed at a step:
Other members. Genes: PSNMU_V1.4_AUG-EV-PASAV3_0056140 (A0A448Z9P0)

Pathway: L-isoleucine biosynthesis (amino-acid biosynthesis) in Pseudo-nitzschia multistriata.
